Nitrate reduction (assimilation) in Pandoraea terrigena

Class: Nitrogen metabolism. Proteins placed by automatic annotation (unreviewed entries).

Other members. Genes: PTE31013_00870 (A0A5E4SKQ1)
